1,2-propanediol degradation in Veillonella seminalis ACS-216-V-Col6b

Class: Polyol metabolism. Proteins placed by automatic annotation (unreviewed entries).

Member: phosphate propanoyltransferase (EC 2.3.1.222). Genes: HMPREF9282_00611 (K9D2M7)
  propanoyl-CoA + phosphate = propanoyl phosphate + CoA [RHEA:28046]
